UDP-N-acetyl-alpha-D-glucosamine biosynthesis in Stackebrandtia albiflava

Class: Nucleotide-sugar biosynthesis. Proteins placed by automatic annotation (unreviewed entries).

Sub-pathway: UDP-N-acetyl-alpha-D-glucosamine from N-acetyl-alpha-D-glucosamine 1-phosphate
Step 1 of 1: UDP-N-acetylglucosamine diphosphorylase (EC 2.7.7.23); glucosamine-1-phosphate N-acetyltransferase (EC 2.3.1.157). Genes: glmU (LX16_3196, A0A562V3M6)
  N-acetyl-alpha-D-glucosamine 1-phosphate + UTP + H(+) = UDP-N-acetyl-alpha-D-glucosamine + diphosphate [RHEA:13509]
  alpha-D-glucosamine 1-phosphate + acetyl-CoA = N-acetyl-alpha-D-glucosamine 1-phosphate + CoA + H(+) [RHEA:13725]
